Cellular respiration > oxidative phosphorylation > NADH dehydrogenase complex > non-core modules > beta subcomplex > component NDUFB8
Allium sativum, MapMan bin assignment (PLAZA 5.0)

Identifier: 2.4.1.4.2.6
Parent bin: Cellular respiration > oxidative phosphorylation > NADH dehydrogenase complex > non-core modules > beta subcomplex

Genes assigned to this bin (1):
- Asa1G04455
